esterified suberin biosynthesis

Organism: Oryza punctata
Source: OpunctataCyc enzyme list, placed on PMN pathways by enzyme name (computationally predicted pathway/genome database)

Steps:
1. feruloyl-CoA + 16-hydroxypalmitate => coenzyme A + 16-feruloyloxypalmitate (EC 2.3.1.188; RXN-10749)
   enzyme: omega-hydroxypalmitate O-feruloyl transferase, encoded by OPUNC01G41220, OPUNC11G12220

Genes (2): OPUNC01G41220, OPUNC11G12220

Identifier: PWY-7120
Pathway class: Metabolic Clusters; Plant Cell Structures
Linked pathways: 16-hydroxypalmitate -> suberin monomers biosynthesis
Evidence in the reference record: experimental
References: PMID 19759341, 19846769, 17259262

Summary (from the reference record of this pathway):
Suberin is a polymeric plant cell wall constituent mainly found in the epidermal tissues of underground plant parts. Suberin consists of two domains, a polyaromatic and a polyaliphatic domain. The polyaromatics are predominately located within the primary cell wall, and the polyaliphatics are located between the primary cell wall and the plasmalemma. The two domains are supposed to be cross-linked. Esterification of the different aliphatic monomers to the aromatic components and glycerol may be an important means of achieving the cross-linking that is required to form a protective hydrophobic polymeric matrix [PMID 19846769].
